Tryptophan metabolism in Eubacterium eligens ATCC 27750
Subsystem of AGORA2 Eubacterium eligens ATCC 27750, a genome-scale metabolic model of Eubacterium eligens ATCC 27750, version 2.01. It holds 9 reactions and 12 genes.

reaction | equation | compartment | EC | gene rule | PMID
ANS: anthranilate synthase | chorismate + L-glutamine → anthranilate + L-glutamate + H+ + Pyruvate | cytosol | 4.1.3.27 | 515620.4.1232_2.peg or 515620.4.1233_1.peg | -
ANPRT: anthranilate phosphoribosyltransferase | anthranilate + 5-Phospho-alpha-D-ribose 1-diphosphate → Diphosphate + N-(5-Phospho-D-ribosyl)anthranilate | cytosol | 2.4.2.18 | 515620.4.1205_5.peg | -
PRAI: phosphoribosylanthranilate isomerase | N-(5-Phospho-D-ribosyl)anthranilate ⇌ 1-(2-Carboxyphenylamino)-1-deoxy-D-ribulose 5-phosphate | cytosol | 5.3.1.24 | 515620.4.1230_6.peg | -
IGPS: indole-3-glycerol-phosphate synthase | 1-(2-Carboxyphenylamino)-1-deoxy-D-ribulose 5-phosphate + H+ → C-(3-Indolyl)-glycerol 3-phosphate + CO2 + H2O | cytosol | 4.1.1.48 | 515620.4.1231_9.peg | -
TRPS1: tryptophan synthase (indoleglycerol phosphate) | C-(3-Indolyl)-glycerol 3-phosphate + L-serine → Glyceraldehyde 3-phosphate + H2O + L-tryptophan | cytosol | 4.2.1.20 | 515620.4.1228_10.peg or 515620.4.1229_11.peg | -
TRPTA: tryptophan transaminase | 2-Oxoglutarate + L-tryptophan ⇌ L-glutamate + Indolepyruvate | cytosol | 2.6.1.27 | 515620.4.peg.583 | -
TRPS3: tryptophan synthase (indoleglycerol phosphate) | C-(3-Indolyl)-glycerol 3-phosphate → Glyceraldehyde 3-phosphate + Indole | cytosol | 4.1.2.8, 4.2.1.20 | 515620.4.peg.1228 or 515620.4.peg.1229 | -
TRPS2: tryptophan synthase (indole) | Indole + L-serine → H2O + L-tryptophan | cytosol | 4.2.1.122, 4.2.1.20 | 515620.4.peg.1228 or 515620.4.peg.1229 | -
ANS2: anthranilate synthase 2 | chorismate + Ammonium → anthranilate + H2O + H+ + Pyruvate | cytosol | 4.1.3.27 | 515620.4.peg.1232 or 515620.4.peg.1233 | -